Organism: Chitinophaga rupis. Proteins placed by automatic annotation (unreviewed entries).

Other members. Genes: lspA (SAMN04488505_101439, A0A1H7I1I5)

Pathway: lipoprotein biosynthesis (signal peptide cleavage) (protein modification) in Chitinophaga rupis.
